Organism: Zoysia japonica ssp. nagirizaki
Source: MapMan bin assignment (PLAZA 5.0)

Genes assigned to this bin (3):
- Zjn_sc00008.1.g10150.1.sm.mkhc
- Zjn_sc00014.1.g01200.1.sm.mkhc
- Zjn_sc00001.1.g06020.1.am.mkhc

MapMan bin: Protein translocation > nucleus > nucleocytoplasmic transport > cargo receptor activities > import karyopherin (IMB3)
Identifier: 23.5.1.2.4
Parent bin: Protein translocation > nucleus > nucleocytoplasmic transport > cargo receptor activities
